D-ribose degradation in Bifidobacterium tsurumiense

Class: Carbohydrate metabolism. Proteins placed by automatic annotation (unreviewed entries).

Sub-pathway: D-ribose 5-phosphate from beta-D-ribopyranose
Step 2 of 2: ribokinase (EC 2.7.1.15). Genes: rbsK (BITS_0226, A0A087ECP4)
  D-ribose + ATP = D-ribose 5-phosphate + ADP + H(+) [RHEA:13697]
